Organism: Vigna angularis
Source: PlantRegMap
Method: promoter scan with the factor's binding motif, no further support

Genes with the motif in their promoter (1653):
Vang0027ss00780, Vang11g00740, Vang04g05190, Vang05g06440, Vang0174s00410, Vang11g06230, Vang11g00360, Vang01g12050, Vang02g06150, Vang0295s00030, Vang06g15040, Vang0032ss01300, Vang0010ss03250, Vang0784s00040, Vang04g08480, Vang0126s00020, Vang02g02280, Vang06g11960, Vang06g04510, Vang09g06630, Vang03g12000, Vang03g09690, Vang06g08760, Vang03g17070, Vang01g07540,
Vang0387s00130, Vang02g10770, Vang0027ss00420, Vang1010s00030, Vang11g11340, Vang05g00840, Vang11g10190, Vang0393s00120, Vang0022ss04510, Vang04g10830, Vang01g01490, Vang11g04990, Vang04g00690, Vang0076s00040, Vang03g00350, Vang0082s00100, Vang01g14080, Vang01g15210, Vang02g08100, Vang03g13480, Vang0746s00050, Vang0058ss00160, Vang01g13640, Vang03g07920, Vang01g16430,
Vang0021ss00760, Vang06g08130, Vang04g09870, Vang06g04660, Vang03g02030, Vang0063ss00560, Vang06g13150, Vang06g05330, Vang0364s00200, Vang07g00540, Vang11g02720, Vang04g03370, Vang01g11470, Vang0286s00070, Vang07g07160, Vang0560s00050, Vang09g07130, Vang0295s00230, Vang01g09170, Vang06g16370, Vang07g07740, Vang02g03490, Vang08g05270, Vang0582s00010, Vang03g15850,
Vang0134s00630, Vang01g15250, Vang0070s00220, Vang0712s00050, Vang01g04850, Vang08g01240, Vang07g03210, Vang09g09100, Vang10g04460, Vang0674s00020, Vang06g08620, Vang09g05130, Vang05g03510, Vang0010ss00680, Vang0029ss00240, Vang0453s00170, Vang04g01280, Vang0033ss01480, Vang0450s00030, Vang03g15700, Vang0706s00080, Vang03g04050, Vang0022ss02040, Vang11g13910, Vang01g01220,
Vang0447s00020, Vang07g02100, Vang10g04470, Vang08g00130, Vang11g14950, Vang02g04500, Vang06g20720, Vang3113s00010, Vang06g01900, Vang0772s00030, Vang09g01140, Vang0087s00330, Vang01g11210, Vang06g25720, Vang06g13570, Vang10g01800, Vang0057ss01120, Vang03g11690, Vang0062ss00750, Vang0021ss02100, Vang0162s00170, Vang10g02430, Vang03g10180, Vang0017s00370, Vang03g06360,
Vang08g03230, Vang0505s00110, Vang0509s00040, Vang0697s00070, Vang0566s00030, Vang08g04840, Vang02g06580, Vang0183s00090, Vang11g07570, Vang01g02840, Vang11g13130, Vang05g01610, Vang0731s00050, Vang03g03490, Vang05g09350, Vang0002ss01820, Vang03g08780, Vang0004ss00920, Vang0174s00170, Vang0203s00210, Vang0326s00040, Vang0256s00240, Vang02g15240, Vang0010ss02900, Vang11g18650,
Vang0021ss01820, Vang0121s00600, Vang0216s00260, Vang07g01020, Vang01g08650, Vang0005s00920, Vang0703s00040, Vang0041ss00440, Vang11g14960, Vang0057ss01500, Vang0002ss00690, Vang03g07620, Vang01g05450, Vang05g05040, Vang07g01250, Vang06g14510, Vang05g07420, Vang11g01930, Vang05g08140, Vang07g06890, Vang02g11800, Vang0032ss01160, Vang0039ss00180, Vang09g05360, Vang0010ss00920,
Vang05g09680, Vang06g21960, Vang0011ss00140, Vang10g02120, Vang0524s00010, Vang03g06180, Vang0039ss01850, Vang11g14800, Vang01g13810, Vang0069ss00110, Vang02g08740, Vang03g15500, Vang06g23340, Vang0005s00750, Vang01g13490, Vang10g00390, Vang02g00990, Vang06g22660, Vang0333s00170, Vang02g10730, Vang0004ss00600, Vang01g18290, Vang0013ss00170, Vang02g11740, Vang07g03510,
Vang0038s00080, Vang0134s00100, Vang05g04630, Vang06g14400, Vang08g01000, Vang0032ss02450, Vang08g01760, Vang0654s00090, Vang06g01220, Vang0407s00090, Vang0087s00180, Vang01g12170, Vang03g07050, Vang09g04150, Vang0236s00210, Vang0010ss02360, Vang11g16420, Vang0148s00270, Vang04g08570, Vang02g15530, Vang0112s00260, Vang0182s00480, Vang0364s00080, Vang06g21130, Vang0004ss00300,
Vang0304s00130, Vang06g23550, Vang0189s00190, Vang06g15390, Vang05g04100, Vang0203s00100, Vang0206s00170, Vang0489s00050, Vang05g04440, Vang09g02480, Vang0276s00020, Vang08g00810, Vang0114s00200, Vang0112s00220, Vang06g22350, Vang10g01580, Vang0162s00090, Vang04g08190, Vang01g06550, Vang0057ss00330, Vang09g00740, Vang0005s00640, Vang09g08920, Vang06g08110, Vang07g04400,
Vang0205s00200, Vang07g03540, Vang03g05400, Vang0182s00020, Vang06g20980, Vang02g06300, Vang0058ss00780, Vang04g04200, Vang0402s00130, Vang0387s00230, Vang0699s00020, Vang06g24840, Vang06g01310, Vang0017s01150, Vang0533s00020, Vang06g22880, Vang07g03050, Vang07g05620, Vang0250s00160, Vang0038s00100, Vang04g03460, Vang03g14730, Vang04g08180, Vang06g18180, Vang0402s00040,
Vang06g22110, Vang06g13480, Vang02g07730, Vang06g10670, Vang04g14020, Vang11g13850, Vang05g06690, Vang05g02630, Vang01g03220, Vang09g05900, Vang10g03770, Vang07g01560, Vang09g08660, Vang10g07220, Vang05g01680, Vang07g04270, Vang0159s00550, Vang05g00950, Vang06g18090, Vang06g05680, Vang0052ss00140, Vang02g15800, Vang0039ss01110, Vang0256s00120, Vang01g09200,
Vang01g01370, Vang0022ss00820, Vang0004ss00990, Vang01g14810, Vang04g16620, Vang06g07890, Vang0063ss00840, Vang0870s00050, Vang10g00700, Vang06g21640, Vang03g08850, Vang10g03510, Vang03g09160, Vang0021ss00170, Vang06g00910, Vang06g13550, Vang05g05570, Vang04g06760, Vang0058ss00220, Vang03g02400, Vang01g12890, Vang0063ss00220, Vang02g12590, Vang11g01460, Vang2039s00010,
Vang11g16940, Vang0016ss00200, Vang04g02650, Vang07g05150, Vang0502s00040, Vang03g09680, Vang0818s00040, Vang06g10390, Vang0190s00080, Vang0112s00440, Vang0767s00040, Vang01g15770, Vang01g14630, Vang06g07640, Vang0236s00080, Vang01g05080, Vang03g13230, Vang0076s00440, Vang0109s00390, Vang02g04180, Vang0361s00100, Vang06g13340, Vang05g10420, Vang03g14130, Vang11g03210,
Vang0017s00540, Vang03g14990, Vang0070s00410, Vang0045ss00180, Vang0022ss02520, Vang06g22690, Vang0022ss01840, Vang0184s00480, Vang0005s01790, Vang09g00200, Vang0064ss00070, Vang0763s00020, Vang0661s00010, Vang05g01730, Vang0312s00060, Vang0145s00210, Vang10g02180, Vang09g05320, Vang05g01810, Vang06g18160, Vang09g00040, Vang06g18270, Vang01g00880, Vang0002ss00440, Vang0021ss00950,
Vang0216s00220, Vang02g14100, Vang01g12480, Vang05g05170, Vang03g14430, Vang0134s00430, Vang03g04160, Vang0607s00020, Vang06g13080, Vang0022ss02090, Vang07g01450, Vang0236s00170, Vang06g19220, Vang01g09280, Vang01g18380, Vang02g04660, Vang0069ss01610, Vang0021ss01040, Vang04g15540, Vang03g02440, Vang06g23310, Vang0057s00100, Vang0112s00350, Vang05g10300, Vang0174s00330,
Vang04g11600, Vang08g05050, Vang08g05190, Vang0752s00050, Vang03g01900, Vang03g03480, Vang06g12800, Vang0029ss00580, Vang0544s00050, Vang03g13180, Vang0543s00040, Vang0069ss00930, Vang05g06880, Vang06g18580, Vang0063ss00700, Vang11g02500, Vang03g00990, Vang06g14630, Vang11g05200, Vang0051s00300, Vang06g19480, Vang0026ss00100, Vang11g07290, Vang0057ss00410, Vang11g01830,
Vang0022ss00450, Vang06g25160, Vang11g08140, Vang08g03650, Vang0404s00110, Vang0021ss02380, Vang01g14650, Vang0057ss01150, Vang02g13580, Vang07g07170, Vang11g05810, Vang0010ss01380, Vang09g04040, Vang01g14320, Vang02g14720, Vang0110s00380, Vang0039ss00360, Vang06g09460, Vang0250s00270, Vang06g22810, Vang04g12270, Vang0022ss02050, Vang11g05110, Vang0039ss00850, Vang0010ss02800,
Vang05g04640, Vang11g07320, Vang05g01920, Vang1168s00010, Vang10g05760, Vang0255s00080, Vang0894s00010, Vang0057s00220, Vang01g03850, Vang0070s00510, Vang0022ss02720, Vang0155s00290, Vang0149s00260, Vang06g20050, Vang0017s00500, Vang0022ss02870, Vang01g05020, Vang02g07430, Vang06g08840, Vang0134s00660, Vang06g10210, Vang0076s00480, Vang02g08340, Vang0380s00170, Vang02g15700,
Vang0026ss00150, Vang01g13370, Vang0121s00720, Vang02g10290, Vang06g18720, Vang04g06560, Vang03g09780, Vang0221s00230, Vang0013ss00830, Vang0010ss00420, Vang01g16750, Vang0063ss00330, Vang11g05070, Vang06g23990, Vang0229s00050, Vang06g15730, Vang07g00320, Vang11g03790, Vang03g05720, Vang03g06270, Vang01g10720, Vang0032ss01460, Vang0571s00060, Vang0179s00130, Vang09g03000,
Vang02g03890, Vang09g01470, Vang0429s00020, Vang04g10810, Vang0945s00010, Vang01g18690, Vang01g04860, Vang11g07810, Vang0255s00140, Vang06g20130, Vang02g04570, Vang11g02320, Vang11g08800, Vang0172s00250, Vang0159s00040, Vang0191s00150, Vang06g14900, Vang11g13160, Vang0039ss00670, Vang0021ss02760, Vang1053s00030, Vang0263s00060, Vang0892s00010, Vang09g08780, Vang11g03110,
Vang03g10370, Vang06g12110, Vang11g10170, Vang11g13970, Vang0002ss01460, Vang1107s00010, Vang0027ss00080, Vang08g04580, Vang05g07220, Vang02g13810, Vang0197s00080, Vang0205s00160, Vang08g01120, Vang0312s00080, Vang03g09010, Vang0216s00290, Vang0155s00420, Vang06g11030, Vang11g17970, Vang11g17700, Vang07g02320, Vang0262s00110, Vang0330s00050, Vang01g08190, Vang0064ss00790,
Vang0728s00010, Vang0568s00030, Vang0121s00420, Vang0156s00590, Vang0134s00050, Vang0022ss02910, Vang0949s00030, Vang06g25450, Vang07g02470, Vang01g19160, Vang06g04090, Vang06g16180, Vang06g22420, Vang06g16610, Vang04g13330, Vang0058ss00030, Vang0994s00040, Vang0057ss00960, Vang0021ss00810, Vang0022ss03720, Vang0027ss00580, Vang11g03030, Vang0250s00200, Vang08g03360, Vang0029ss00310,
Vang11g04040, Vang06g01940, Vang01g08060, Vang0002ss00920, Vang10g03570, Vang01g06220, Vang0800s00020, Vang0010ss03020, Vang10g01140, Vang11g09920, Vang03g05230, Vang01g11290, Vang0568s00040, Vang0595s00030, Vang11g16790, Vang11g15350, Vang07g03670, Vang09g06620, Vang11g08380, Vang0022ss01440, Vang0198s00220, Vang09g06750, Vang0039ss00110, Vang0164s00160, Vang0022ss02020,
Vang05g01390, Vang0588s00010, Vang05g03760, Vang03g15020, Vang04g13430, Vang08g04800, Vang01g04200, Vang06g10110, Vang0134s00390, Vang0706s00060, Vang02g08120, Vang0021ss02540, Vang06g17040, Vang0057ss00260, Vang03g13320, Vang0033ss00940, Vang07g08350, Vang0182s00350, Vang09g00660, Vang07g05760, Vang09g04720, Vang0069ss01900, Vang02g02940, Vang02g01440, Vang0076s00320,
Vang05g01040, Vang0005s00060, Vang06g21110, Vang06g01460, Vang10g05430, Vang0449s00050, Vang01g01660, Vang06g01550, Vang02g07370, Vang0002ss02230, Vang11g15500, Vang0002ss02040, Vang01g17680, Vang01g05700, Vang06g18510, Vang0090s00070, Vang07g06090, Vang0053ss00090, Vang0027ss00590, Vang0318s00050, Vang0471s00090, Vang0071ss00250, Vang0052ss00400, Vang0033ss00110, Vang0730s00010,
Vang06g10850, Vang06g17270, Vang11g17130, Vang0217s00150, Vang06g10860, Vang0076s00500, Vang11g03610, Vang03g12760, Vang0727s00040, Vang0026ss00360, Vang04g05390, Vang0010ss01930, Vang01g03710, Vang01g16850, Vang04g05720, Vang03g02170, Vang0041ss00570, Vang04g09420, Vang03g12020, Vang05g10630, Vang0109s00470, Vang0638s00020, Vang02g11090, Vang07g04670, Vang08g03000,
Vang10g00410, Vang06g08150, Vang01g18780, Vang03g10870, Vang0057s00070, Vang06g23360, Vang08g02230, Vang0254s00280, Vang11g02240, Vang01g15530, Vang01g01040, Vang11g03950, Vang06g24310, Vang04g08230, Vang05g02650, Vang01g00650, Vang01g06510, Vang11g04140, Vang11g03840, Vang01g14590, Vang0103s00010, Vang11g10720, Vang0300s00260, Vang04g16150, Vang0337s00090,
Vang04g06310, Vang0058ss00240, Vang11g10390, Vang02g15280, Vang0002ss00510, Vang05g08240, Vang0134s00600, Vang07g03440, Vang0071ss01030, Vang0733s00030, Vang11g06500, Vang0374s00190, Vang07g04460, Vang03g10950, Vang02g00780, Vang0336s00160, Vang0335s00110, Vang0022ss00870, Vang0013ss00330, Vang01g08050, Vang03g01310, Vang11g09940, Vang2724s00010, Vang06g23380, Vang0189s00240,
Vang0032ss00040, Vang04g08020, Vang0577s00030, Vang0189s00180, Vang0021ss00200, Vang03g09730, Vang0022ss01750, Vang06g11310, Vang08g04350, Vang07g03200, Vang0412s00060, Vang0441s00070, Vang01g03270, Vang06g19380, Vang09g00190, Vang0182s00010, Vang01g08910, Vang0312s00090, Vang01g16820, Vang07g03110, Vang06g06540, Vang06g04580, Vang0236s00200, Vang11g13860, Vang0057s00130,
Vang0041s00340, Vang0654s00020, Vang02g05020, Vang07g08390, Vang07g01410, Vang0010ss01270, Vang0005s01390, Vang0949s00040, Vang0182s00240, Vang04g05080, Vang04g10180, Vang11g13640, Vang05g04010, Vang04g09600, Vang0045ss01740, Vang0021ss01660, Vang07g02070, Vang01g15060, Vang06g21970, Vang1445s00010, Vang01g08560, Vang08g04140, Vang02g05130, Vang04g04110, Vang08g02380,
Vang01g12390, Vang01g11940, Vang11g01170, Vang10g01590, Vang06g01370, Vang06g25150, Vang0411s00100, Vang07g02210, Vang01g16650, Vang04g15600, Vang0715s00010, Vang02g07150, Vang04g16290, Vang07g05700, Vang03g00430, Vang1189s00020, Vang03g04650, Vang10g06410, Vang10g05620, Vang03g11970, Vang04g13200, Vang0304s00160, Vang0203s00070, Vang03g08430, Vang0439s00060,
Vang0304s00230, Vang02g02290, Vang11g17740, Vang03g15770, Vang0510s00040, Vang10g04630, Vang04g04770, Vang0159s00480, Vang05g04820, Vang05g00970, Vang09g06990, Vang03g15570, Vang0291s00130, Vang03g14360, Vang0064ss00710, Vang06g02390, Vang06g03320, Vang0654s00120, Vang01g13170, Vang03g08130, Vang0171s00090, Vang03g11500, Vang0039ss00840, Vang0184s00150, Vang0002ss01400,
Vang0204s00150, Vang04g16650, Vang10g04910, Vang06g19210, Vang0387s00340, Vang06g03270, Vang07g06830, Vang01g17110, Vang07g05640, Vang0439s00070, Vang0496s00030, Vang01g06650, Vang0082s00410, Vang01g10710, Vang03g00900, Vang01g09450, Vang02g01400, Vang09g03060, Vang0429s00040, Vang0304s00210, Vang01g03940, Vang0026ss00290, Vang04g07260, Vang04g08270, Vang0508s00020,
Vang0174s00430, Vang08g05850, Vang11g14640, Vang04g06910, Vang09g08410, Vang06g14360, Vang06g15940, Vang0022ss03910, Vang05g03360, Vang0063ss00620, Vang07g02310, Vang06g19630, Vang10g07280, Vang06g23850, Vang08g01540, Vang1701s00010, Vang0276s00090, Vang04g14720, Vang0062ss00260, Vang2178s00010, Vang0071ss00550, Vang0058ss00600, Vang05g03160, Vang06g02580, Vang01g13100,
Vang0057ss01880, Vang0647s00050, Vang05g10390, Vang0027ss00300, Vang03g10940, Vang06g15170, Vang0126s00280, Vang0155s00130, Vang09g03570, Vang02g09550, Vang05g04750, Vang0351s00170, Vang01g05770, Vang10g05560, Vang0039ss01610, Vang07g03810, Vang04g17330, Vang06g09910, Vang0033ss01390, Vang08g03240, Vang03g03190, Vang11g07300, Vang05g08870, Vang0312s00010, Vang03g02040,
Vang0461s00090, Vang0779s00020, Vang11g09350, Vang0029ss00080, Vang05g02160, Vang0372s00100, Vang02g04330, Vang0196s00060, Vang0308s00270, Vang06g17020, Vang05g04810, Vang06g06090, Vang0041s00360, Vang02g11320, Vang0005s00780, Vang06g12100, Vang11g08860, Vang01g06810, Vang0751s00040, Vang02g14740, Vang0041ss00500, Vang05g04540, Vang1148s00010, Vang11g09650, Vang0045ss01610,
Vang0229s00380, Vang0610s00010, Vang08g03860, Vang01g05840, Vang06g16260, Vang06g21910, Vang0109s00050, Vang06g24740, Vang06g19790, Vang06g11290, Vang0330s00080, Vang08g03620, Vang0645s00080, Vang04g17530, Vang06g00740, Vang01g15310, Vang01g12790, Vang0309s00190, Vang0306s00060, Vang01g03090, Vang06g03600, Vang07g07010, Vang0145s00080, Vang0746s00040, Vang05g05460,
Vang11g08060, Vang01g06840, Vang0022ss02490, Vang01g16700, Vang01g01840, Vang04g13000, Vang0569s00070, Vang06g09440, Vang0627s00070, Vang0279s00070, Vang0071ss00900, Vang0045ss01540, Vang0063ss00530, Vang03g12280, Vang0070s00180, Vang03g09670, Vang06g02940, Vang01g07690, Vang0444s00100, Vang0022ss03940, Vang10g03860, Vang07g08560, Vang09g05330, Vang06g09500, Vang04g16730,
Vang0488s00040, Vang06g23960, Vang09g06530, Vang0069ss00790, Vang05g07430, Vang0002ss01370, Vang01g02330, Vang01g15930, Vang11g14720, Vang0022ss04640, Vang04g14560, Vang0021ss02770, Vang06g22150, Vang01g03970, Vang0273s00200, Vang09g05890, Vang0064ss00640, Vang11g12200, Vang01g18670, Vang03g02850, Vang02g02630, Vang06g03930, Vang04g11170, Vang11g17550, Vang0017s00290,
Vang0010ss03220, Vang0295s00170, Vang0070s00630, Vang06g05710, Vang0038s00270, Vang0045ss01050, Vang0845s00030, Vang0063ss01070, Vang0045ss00790, Vang03g17630, Vang07g07870, Vang10g01540, Vang06g11000, Vang01g11580, Vang1155s00020, Vang02g07570, Vang05g00180, Vang0076s00270, Vang0134s00290, Vang07g00950, Vang0057ss01190, Vang0071ss01110, Vang03g10220, Vang0057ss01720, Vang11g03240,
Vang0726s00030, Vang07g01260, Vang06g22500, Vang02g01220, Vang02g09140, Vang0033ss00640, Vang04g00270, Vang05g01800, Vang02g06640, Vang04g17370, Vang0021ss01920, Vang0134s00590, Vang09g03410, Vang0022ss01220, Vang04g13770, Vang04g09250, Vang1905s00010, Vang11g01380, Vang06g20450, Vang02g09210, Vang05g09530, Vang06g21620, Vang0337s00160, Vang06g17440, Vang04g10020,
Vang11g17010, Vang01g18870, Vang0472s00070, Vang11g01260, Vang1002s00020, Vang0801s00010, Vang06g17100, Vang0534s00010, Vang0084s00260, Vang10g04340, Vang09g05100, Vang0033ss01150, Vang03g00440, Vang0312s00070, Vang0214s00140, Vang0346s00170, Vang03g09870, Vang01g18680, Vang11g00190, Vang06g06510, Vang0033ss00630, Vang1181s00010, Vang01g07450, Vang0978s00010, Vang04g10300,
Vang11g02800, Vang07g02180, Vang0796s00010, Vang04g11520, Vang03g13600, Vang02g14640, Vang04g17460, Vang01g00860, Vang0679s00040, Vang0032ss01740, Vang10g01040, Vang11g06290, Vang10g05530, Vang09g01900, Vang04g05950, Vang0052ss00370, Vang08g02500, Vang01g06710, Vang01g00370, Vang0022ss01630, Vang02g09040, Vang06g15770, Vang04g10380, Vang05g03300, Vang0063ss00870,
Vang07g04700, Vang11g07650, Vang07g04500, Vang0669s00030, Vang0538s00080, Vang04g08120, Vang0319s00150, Vang11g08770, Vang0114s00460, Vang11g18050, Vang02g01890, Vang0022ss01710, Vang04g04700, Vang2017s00010, Vang0159s00090, Vang0171s00050, Vang0121s00580, Vang0057ss01220, Vang01g09120, Vang06g13030, Vang10g01380, Vang06g17330, Vang08g01400, Vang0176s00130, Vang0021ss02350,
Vang0578s00130, Vang08g06440, Vang10g01100, Vang01g15900, Vang05g07110, Vang0016ss00120, Vang06g13010, Vang05g06820, Vang11g02390, Vang06g25580, Vang06g00640, Vang07g04720, Vang11g10260, Vang0021ss01000, Vang06g22180, Vang08g03060, Vang0581s00040, Vang06g08490, Vang0332s00040, Vang0589s00020, Vang0029ss00630, Vang0022ss03450, Vang03g14600, Vang01g00080, Vang06g14370,
Vang10g06080, Vang1097s00020, Vang04g09520, Vang0002ss01480, Vang03g08660, Vang1290s00010, Vang04g07860, Vang0182s00290, Vang0090s00420, Vang03g11170, Vang0967s00020, Vang02g11980, Vang0987s00040, Vang06g08480, Vang06g03530, Vang08g01390, Vang0110s00330, Vang04g13070, Vang1927s00010, Vang06g25520, Vang0323s00130, Vang06g23880, Vang0190s00060, Vang0022ss03230, Vang0065ss00170,
Vang0497s00090, Vang03g13340, Vang11g05010, Vang01g05960, Vang11g13610, Vang01g11540, Vang04g11360, Vang11g12720, Vang03g14650, Vang0156s00310, Vang10g01170, Vang0002ss02010, Vang0057s00520, Vang05g06980, Vang05g10010, Vang06g17410, Vang06g12060, Vang06g21470, Vang01g19390, Vang0017s00360, Vang0039ss01500, Vang0697s00010, Vang0255s00040, Vang06g11730, Vang0502s00010,
Vang0057s00610, Vang04g08710, Vang0387s00260, Vang0304s00250, Vang0171s00150, Vang04g12930, Vang0027ss00550, Vang0032ss00820, Vang02g06200, Vang01g16680, Vang01g15360, Vang11g02070, Vang06g11060, Vang04g15340, Vang0387s00090, Vang01g09270, Vang0069ss00220, Vang0103s00200, Vang05g06350, Vang11g08580, Vang03g15810, Vang01g18900, Vang0149s00330, Vang01g08710, Vang0419s00020,
Vang0968s00020, Vang0703s00010, Vang11g00690, Vang06g00880, Vang03g00520, Vang06g05660, Vang0021ss00740, Vang09g07000, Vang05g06100, Vang0564s00050, Vang06g18310, Vang0228s00050, Vang10g05440, Vang0039ss00100, Vang0057s00060, Vang05g06010, Vang05g01840, Vang11g06300, Vang0156s00350, Vang02g00690, Vang01g15290, Vang0690s00010, Vang07g00140, Vang03g08190, Vang0022ss01830,
Vang02g11300, Vang0763s00030, Vang0021ss01480, Vang0011ss00070, Vang0972s00020, Vang04g09550, Vang05g04880, Vang11g00610, Vang01g04380, Vang0454s00070, Vang0569s00040, Vang06g13820, Vang0172s00680, Vang0041s00410, Vang0032ss01520, Vang06g05750, Vang03g03160, Vang02g14760, Vang11g06010, Vang0045ss00050, Vang2753s00010, Vang06g13770, Vang11g06800, Vang01g06020, Vang04g10260,
Vang0804s00020, Vang07g04010, Vang0733s00080, Vang01g17610, Vang0200s00060, Vang11g00290, Vang0254s00170, Vang08g02020, Vang03g12830, Vang09g00710, Vang06g08580, Vang05g07460, Vang06g20370, Vang01g08310, Vang08g06020, Vang05g04080, Vang01g06930, Vang02g01420, Vang0149s00160, Vang0087s00250, Vang0191s00070, Vang0010ss01320, Vang2871s00010, Vang1360s00010, Vang06g22940,
Vang0011ss00270, Vang0370s00030, Vang06g15950, Vang07g07030, Vang0454s00040, Vang11g17410, Vang01g15070, Vang11g02690, Vang04g00320, Vang02g03620, Vang03g00250, Vang02g09360, Vang0002ss02030, Vang03g06770, Vang06g04670, Vang1482s00010, Vang01g16980, Vang06g07100, Vang01g18620, Vang02g12300, Vang10g04060, Vang0254s00240, Vang11g14310, Vang0387s00360, Vang11g03390,
Vang02g06880, Vang06g20280, Vang02g11360, Vang07g00360, Vang0841s00010, Vang09g01630, Vang0308s00190, Vang0286s00020, Vang06g19700, Vang03g12840, Vang09g03450, Vang0064ss00810, Vang03g08180, Vang0033ss00740, Vang04g05670, Vang04g03700, Vang03g17570, Vang0731s00040, Vang06g20320, Vang0441s00020, Vang01g00010, Vang02g12960, Vang06g24650, Vang06g15430, Vang0022ss04660,
Vang06g22700, Vang10g06430, Vang0376s00130, Vang0393s00100, Vang0216s00230, Vang0114s00450, Vang02g09600, Vang0010ss00400, Vang03g11140, Vang0640s00020, Vang04g17920, Vang04g13090, Vang03g16660, Vang0615s00120, Vang11g16230, Vang11g13140, Vang0531s00060, Vang04g02110, Vang1031s00030, Vang10g01640, Vang0164s00310, Vang04g04460, Vang10g04430, Vang0236s00150, Vang01g16000,
Vang0143s00190, Vang03g10500, Vang03g01570, Vang03g00630, Vang0380s00070, Vang0021ss00160, Vang08g06610, Vang07g04480, Vang06g04560, Vang0004ss00860, Vang0148s00170, Vang01g00300, Vang0022ss03030, Vang02g09540, Vang01g17810, Vang02g03970, Vang0173s00080, Vang02g07810, Vang0002ss00010, Vang06g13260, Vang0934s00050, Vang1427s00020, Vang0062ss00290, Vang0064ss00510, Vang02g07410,
Vang04g14500, Vang0454s00130, Vang06g24900, Vang0039ss00150, Vang04g00810, Vang02g07840, Vang0236s00410, Vang03g00540, Vang01g05350, Vang0033ss00160, Vang11g04000, Vang02g07820, Vang0278s00150, Vang0370s00190, Vang11g15520, Vang0145s00180, Vang04g03620, Vang04g08610, Vang0032ss00740, Vang0172s00090, Vang04g15730, Vang01g09850, Vang04g12960, Vang01g14370, Vang01g05690,
Vang07g08490, Vang01g10150, Vang04g09240, Vang05g00360, Vang0033ss00080, Vang05g02220, Vang0172s00670, Vang01g13850, Vang0897s00070, Vang0013ss00590, Vang0145s00480, Vang09g08670, Vang11g00220, Vang01g18580, Vang0045ss01360, Vang06g12790, Vang06g21240, Vang0322s00060, Vang0748s00020, Vang0345s00050, Vang0184s00270, Vang03g15060, Vang0082s00350, Vang07g07780, Vang0039ss00540,
Vang06g25070, Vang0268s00390, Vang01g16370, Vang03g08070, Vang0148s00250, Vang05g10460, Vang0134s00060, Vang0063ss00390, Vang1745s00010, Vang03g10770, Vang02g03830, Vang03g14300, Vang1086s00020, Vang03g10010, Vang05g08160, Vang02g08730, Vang0537s00080, Vang09g04920, Vang0932s00010, Vang02g02860, Vang02g07300, Vang0002ss01620, Vang04g11340, Vang0022ss04560, Vang03g02750,
Vang0002ss00370, Vang0259s00150, Vang0004ss01060, Vang04g12950, Vang07g01220, Vang02g01210, Vang07g05920, Vang06g06820, Vang08g01510, Vang03g12690, Vang11g04030, Vang0022ss00750, Vang11g00040, Vang06g08430, Vang04g04740, Vang08g05520, Vang11g11600, Vang02g05770, Vang0221s00190, Vang11g01960, Vang05g02760, Vang0002ss02210, Vang0057ss00170, Vang0156s00480, Vang02g13440,
Vang0017s00410, Vang03g16200, Vang0189s00130, Vang03g12210, Vang06g04780, Vang02g00110, Vang06g07060, Vang03g01650, Vang0351s00070, Vang0703s00030, Vang01g13110, Vang03g13880, Vang0610s00030, Vang0045ss01290, Vang0033ss01520, Vang11g17040, Vang02g10270, Vang0171s00140, Vang0549s00050, Vang3044s00010, Vang01g05370, Vang0005s01530, Vang0661s00030, Vang1186s00010, Vang03g10760,
Vang0775s00010, Vang0617s00010, Vang03g07730, Vang01g15030, Vang04g02750, Vang0057s00530, Vang09g07650, Vang07g06250, Vang02g09390, Vang0038s00150, Vang02g15650, Vang0032ss01710, Vang0057ss02120, Vang06g01590, Vang10g05240, Vang0461s00050, Vang01g07950, Vang09g04250, Vang06g16390, Vang11g06760, Vang0134s00610, Vang09g00380, Vang0022ss00960, Vang03g09830, Vang08g04340,
Vang0103s00100, Vang0871s00030, Vang0039ss01140, Vang0063ss00520, Vang11g01060, Vang06g20110, Vang09g03770, Vang06g22020, Vang06g19780, Vang0174s00420, Vang08g01650, Vang03g06010, Vang04g09700, Vang0374s00120, Vang0761s00010, Vang06g16160, Vang0027ss00650, Vang11g03990, Vang04g14570, Vang06g23740, Vang09g08810, Vang11g06000, Vang0617s00020, Vang1879s00010, Vang01g10210,
Vang06g24200, Vang0032ss00200, Vang1012s00010, Vang04g08420, Vang06g25490, Vang04g10450, Vang0021ss02650, Vang0189s00260, Vang0155s00140, Vang01g03560, Vang0349s00150, Vang05g02100, Vang0312s00050, Vang0313s00060, Vang08g01360, Vang06g05730, Vang0013ss00570, Vang03g02680, Vang02g05830, Vang02g13870, Vang05g10200, Vang0357s00020, Vang06g03880, Vang09g09050, Vang0013ss00900,
Vang0376s00010, Vang04g15590, Vang09g00980, Vang08g02430, Vang0033ss01790, Vang03g06310, Vang08g02650, Vang0260s00200, Vang0069ss01440, Vang01g17500, Vang0076s00250, Vang03g11210, Vang01g05500, Vang06g14010, Vang06g22630, Vang04g02640, Vang0002ss00520, Vang07g01670, Vang06g15540, Vang0032ss01560, Vang0045ss01400, Vang07g04220, Vang05g05820, Vang0895s00010, Vang06g08890,
Vang06g20000, Vang04g16270, Vang01g09420, Vang0052ss00340, Vang11g04640, Vang11g14620, Vang0189s00090, Vang0654s00070, Vang04g08760, Vang09g05050, Vang06g09940, Vang09g09160, Vang06g14950, Vang08g06400, Vang05g00310, Vang06g15670, Vang05g03850, Vang03g11260, Vang0002ss01850, Vang0623s00120, Vang06g24240, Vang01g03060, Vang10g03290, Vang03g17400, Vang02g06760,
Vang0216s00400, Vang0032ss02360, Vang09g08760

Regulon: Vang03g06550 targets
